Alanine, aspartate and glutamate metabolism - Argiope bruennichi (wasp spider)
KEGG pathway abru00250
Organism: Argiope bruennichi (wasp spider) (Eukaryotes > Animals > other Arthropods > Chelicerates)
Projected from a reference pathway through KEGG orthologs, so not all of it need apply to this organism.
Class: Metabolism > Amino acid metabolism

GABA (gamma-Aminobutyrate) shunt (module M00027, complete in this genome)
Step 1: L-Glutamate => 4-Aminobutanoate. L-Glutamate <=> 4-Aminobutanoate + CO2 (R00261, EC 4.1.1.15). Catalysed by glutamate decarboxylase: Gad1 (129960815).
Step 2: 4-Aminobutanoate <=> Succinate semialdehyde. 4-Aminobutanoate + 2-Oxoglutarate <=> Succinate semialdehyde + L-Glutamate (R01648, EC 2.6.1.19). Catalysed by 4-aminobutyrate aminotransferase / (S)-3-amino-2-methylpropionate transaminase: Gabat (129988350).
Step 3: Succinate semialdehyde => Succinate. Succinate semialdehyde + NAD+ + H2O <=> Succinate + NADH + H+ (R00713, EC 1.2.1.24). Catalysed by succinate-semialdehyde dehydrogenase: Ssadh (129958580).

Further reactions
* L-Glutamate <=> Ammonia + 2-Oxoglutarate. L-Glutamate + NAD+ + H2O <=> 2-Oxoglutarate + Ammonia + NADH + H+ (R00243, EC 1.4.1.3). Catalysed by glutamate dehydrogenase (NAD(P)+): Gdh (129981040).
* L-Glutamine + 2-Oxoglutarate => L-Glutamate. 2 L-Glutamate + NAD+ <=> L-Glutamine + 2-Oxoglutarate + NADH + H+ (R00093, EC 1.4.1.14). Catalysed by glutamate synthase (NADH): 129984806, 129975231.
* L-Glutamate <=> Ammonia + 2-Oxoglutarate. L-Glutamate + NADP+ + H2O <=> 2-Oxoglutarate + Ammonia + NADPH + H+ (R00248, EC 1.4.1.3). Catalysed by glutamate dehydrogenase (NAD(P)+): Gdh.
* L-Glutamate => L-Glutamine. ATP + L-Glutamate + Ammonia <=> ADP + Orthophosphate + L-Glutamine (R00253, EC 6.3.1.2). Catalysed by glutamine synthetase: 129983612, 129984297, 129981055.
* L-Glutamine => Ammonia + L-Glutamate. L-Glutamine + H2O <=> L-Glutamate + Ammonia (R00256, EC 3.5.1.2, 6.3.5.5). Catalysed by glutaminase: GLS (129975629); carbamoyl-phosphate synthase / aspartate carbamoyltransferase / dihydroorotase: rudimentary (129965471).
* L-Glutamine => Carbamoyl phosphate. 2 ATP + L-Glutamine + HCO3- + H2O <=> 2 ADP + Orthophosphate + L-Glutamate + Carbamoyl phosphate (R00575, EC 6.3.5.5). Catalysed by carbamoyl-phosphate synthase / aspartate carbamoyltransferase / dihydroorotase: rudimentary.
* 2-Oxoglutaramate => 2-Oxoglutarate. 2-Oxoglutaramate + H2O <=> 2-Oxoglutarate + Ammonia (R00269, EC 3.5.1.3). Catalysed by omega-amidase: 129969468.
* L-Glutamine => D-Glucosamine 6-phosphate. L-Glutamine + D-Fructose 6-phosphate <=> L-Glutamate + D-Glucosamine 6-phosphate (R00768, EC 2.6.1.16). Catalysed by glutamine---fructose-6-phosphate transaminase (isomerizing): 129957041, 129971187.
* L-Glutamine => 5-Phosphoribosylamine. 5-Phosphoribosylamine + Diphosphate + L-Glutamate <=> L-Glutamine + 5-Phospho-alpha-D-ribose 1-diphosphate + H2O (R01072, EC 2.4.2.14). Catalysed by amidophosphoribosyltransferase: 129962614.
* (S)-1-Pyrroline-5-carboxylate <=> L-Glutamate. (S)-1-Pyrroline-5-carboxylate + NAD+ + 2 H2O <=> L-Glutamate + NADH + H+ (R00707, EC 1.2.1.88). Catalysed by 1-pyrroline-5-carboxylate dehydrogenase: P5CDh1 (129980585).
* (S)-1-Pyrroline-5-carboxylate <=> L-Glutamate. (S)-1-Pyrroline-5-carboxylate + NADP+ + 2 H2O <=> L-Glutamate + NADPH + H+ (R00708, EC 1.2.1.88). Catalysed by 1-pyrroline-5-carboxylate dehydrogenase: P5CDh1.
* L-Alanine <=> Pyruvate. L-Alanine + 2-Oxoglutarate <=> Pyruvate + L-Glutamate (R00258, EC 2.6.1.2). Catalysed by alanine transaminase: 129989503, 129960434, 129963224, 129963800, 129963801, 129963803.
* L-Alanine => Pyruvate. L-Alanine + Glyoxylate <=> Pyruvate + Glycine (R00369, EC 2.6.1.44). Catalysed by alanine-glyoxylate transaminase / (R)-3-amino-2-methylpropionate-pyruvate transaminase: 129959118; alanine-glyoxylate transaminase / serine-glyoxylate transaminase / serine-pyruvate transaminase: Agxt (129958272).
* 2-Oxosuccinamate => Oxaloacetate. 2-Oxosuccinamate + H2O <=> Oxaloacetate + Ammonia (R00348, EC 3.5.1.3). Catalysed by omega-amidase: 129969468.
* L-Aspartate <=> Oxaloacetate. L-Aspartate + 2-Oxoglutarate <=> Oxaloacetate + L-Glutamate (R00355, EC 2.6.1.1). Catalysed by aspartate aminotransferase, cytoplasmic: Got1 (129984292), 129969492; aspartate aminotransferase, mitochondrial: Got2 (129963128).
* D-Aspartate => Oxaloacetate. D-Aspartate + H2O + Oxygen <=> Oxaloacetate + Ammonia + Hydrogen peroxide (R00359, EC 1.4.3.1). Catalysed by D-aspartate oxidase: 129966153, 129972765.
* L-Aspartate => L-Asparagine. ATP + L-Aspartate + Ammonia <=> AMP + Diphosphate + L-Asparagine (R00483, EC 6.3.1.1). Catalysed by aspartate--ammonia ligase: 129988106, 129988108.
* L-Asparagine => L-Aspartate. L-Asparagine + H2O <=> L-Aspartate + Ammonia (R00485, EC 3.5.1.1). Catalysed by L-asparaginase / beta-aspartyl-peptidase: 129984650.
* L-Aspartate => N6-(1,2-Dicarboxyethyl)-AMP. GTP + IMP + L-Aspartate <=> GDP + Orthophosphate + N6-(1,2-Dicarboxyethyl)-AMP (R01135, EC 6.3.4.4). Catalysed by adenylosuccinate synthase: Adss (129983880).
* N6-(1,2-Dicarboxyethyl)-AMP => Fumarate. N6-(1,2-Dicarboxyethyl)-AMP <=> Fumarate + AMP (R01083, EC 4.3.2.2). Catalysed by adenylosuccinate lyase: Adsl (129969628).
* L-Aspartate => N-Carbamoyl-L-aspartate. Carbamoyl phosphate + L-Aspartate <=> Orthophosphate + N-Carbamoyl-L-aspartate (R01397, EC 2.1.3.2). Catalysed by carbamoyl-phosphate synthase / aspartate carbamoyltransferase / dihydroorotase: rudimentary.
* L-Aspartate => N-(L-Arginino)succinate. ATP + L-Citrulline + L-Aspartate <=> AMP + Diphosphate + N-(L-Arginino)succinate (R01954, EC 6.3.4.5). Catalysed by argininosuccinate synthase: Ass (129983826).
* N-(L-Arginino)succinate => Fumarate. N-(L-Arginino)succinate <=> Fumarate + L-Arginine (R01086, EC 4.3.2.1). Catalysed by argininosuccinate lyase: Argl (129965806).

Compounds on the reference map, across all species
Ammonia; Pyruvate; L-Glutamate; 2-Oxoglutarate; Oxaloacetate; L-Alanine; Succinate; L-Aspartate; L-Glutamine; Fumarate; L-Asparagine; Citrate; Carbamoyl phosphate; Succinate semialdehyde; 4-Aminobutanoate; D-Glucosamine 6-phosphate; D-Aspartate; N-Carbamoyl-L-aspartate; 2-Oxoglutaramate; N-Acetyl-L-aspartate; 2-Oxosuccinamate; 5-Phosphoribosylamine; N-(L-Arginino)succinate; N6-(1,2-Dicarboxyethyl)-AMP; (S)-1-Pyrroline-5-carboxylate; N-Acetylaspartylglutamate; beta-Citryl-L-glutamate; N-Acetylaspartylglutamylglutamate

Modules complete in this genome
* GABA (gamma-Aminobutyrate) shunt (M00027)

Related pathways
* Glycolysis / Gluconeogenesis; Citrate cycle (TCA cycle); Arginine biosynthesis; Purine metabolism; Pyrimidine metabolism; Glycine, serine and threonine metabolism; Arginine and proline metabolism; Histidine metabolism; beta-Alanine metabolism; D-Amino acid metabolism; Glutathione metabolism; Amino sugar and nucleotide sugar metabolism; Pyruvate metabolism; Glyoxylate and dicarboxylate metabolism; Butanoate metabolism; Nicotinate and nicotinamide metabolism; Pantothenate and CoA biosynthesis; Porphyrin metabolism; Nitrogen metabolism
